DUMP biosynthesis in Diaporthe ampelina

Class: Pyrimidine metabolism. Proteins placed by automatic annotation (unreviewed entries).

Sub-pathway: dUMP from dCTP (dUTP route)
Step 2 of 2: dUTP diphosphatase (EC 3.6.1.23). Genes: UCDDA912_g01685 (A0A0G2FW06)
  dUTP + H2O = dUMP + diphosphate + H(+) [RHEA:10248]
